EMBL GEMs Geobacter uraniireducens Rf4: Lysine biosynthesis
Organism: Geobacter uraniireducens Rf4
3 reactions and 1 gene.
The model file names no subsystems; reactions are grouped by the subsystem or pathway that their identifiers have in BiGG, VMH, KEGG or MetaCyc, so a group may be only a fragment of its pathway.

1. L-2,3,4,5-tetrahydrodipicolinate N2-acetyltransferase (THPAT), EC 2.3.1.89
   Acetyl-CoA + H2O + 2,3,4,5-Tetrahydrodipicolinate => Coenzyme A + N-Acetyl-L-2-amino-6-oxopimelate  (cytosol)
   Genes: WP_011940866.1

2. E N-acetyl-L,L-diaminopimelate aminotransferase (ADAPAT), EC 2.6.1.-
   L-Glutamate + N-Acetyl-L-2-amino-6-oxopimelate <=> 2-Oxoglutarate + N6-Acetyl-LL-2,6-diaminoheptanedioate  (cytosol)

3. N-acetyl-L,L-diaminopimelate deacetylase (DAPDA), EC 3.5.1.47
   H2O + N6-Acetyl-LL-2,6-diaminoheptanedioate <=> LL-2,6-Diaminoheptanedioate + Acetate  (cytosol)